Pyridoxine 5'-phosphate biosynthesis in Posidoniimonas polymericola

Class: Cofactor biosynthesis. Proteins placed by automatic annotation (unreviewed entries).

Sub-pathway: pyridoxine 5'-phosphate from D-erythrose 4-phosphate
Step 3 of 5: phosphoserine transaminase (EC 2.6.1.52). Genes: serC (Pla123a_17000, A0A5C5YSX1)
  O-phospho-L-serine + 2-oxoglutarate = 3-phosphooxypyruvate + L-glutamate [RHEA:14329]
  4-(phosphooxy)-L-threonine + 2-oxoglutarate = (R)-3-hydroxy-2-oxo-4-phosphooxybutanoate + L-glutamate [RHEA:16573]
Step 5 of 5: pyridoxine 5'-phosphate synthase (EC 2.6.99.2). Genes: pdxJ (Pla123a_46790, A0A5C5XWB9)
  3-amino-2-oxopropyl phosphate + 1-deoxy-D-xylulose 5-phosphate = pyridoxine 5'-phosphate + phosphate + 2 H2O + H(+) [RHEA:15265]
